Isoprenoid biosynthesis in Aeribacillus pallidus KCTC3564

Genome GCF_002243625.1 (Bacilli); 11 of 18 orthologous groups present.

- GlpA, Glycerol-3-phosphate dehydrogenase (COG0578; EC 1.1.5.3): AP3564_RS02630 (WP_094244562.1, 556 aa)
  a quinone + sn-glycerol 3-phosphate = dihydroxyacetone phosphate + a quinol
- GpsA, Glycerol-3-phosphate dehydrogenase (COG0240; EC 1.1.1.94): AP3564_RS17695 (WP_094246140.1, 347 aa)
  (1) sn-glycerol 3-phosphate + NAD(+) = dihydroxyacetone phosphate + NADH + H(+). (2) sn-glycerol 3-phosphate + NADP(+) = dihydroxyacetone phosphate + NADPH + H(+)
- DAK1, Dihydroxyacetone kinase (COG2376; EC 2.7.1.29;EC 2.7.1.121): AP3564_RS02645 (WP_094244564.1, 331 aa), AP3564_RS02650 (WP_094244565.1, 209 aa)
  dihydroxyacetone + ATP = dihydroxyacetone phosphate + ADP + H(+); dihydroxyacetone + phosphoenolpyruvate = dihydroxyacetone phosphate + pyruvate
- GldA, Glycerol dehydrogenase (COG0371; EC 1.1.1.6): AP3564_RS02870 (WP_094244586.1, 370 aa)
  glycerol + NAD(+) = dihydroxyacetone + NADH + H(+)
- Dxr, 1-deoxy-D-xylulose 5-phosphate reductoisomerase (COG0743; EC 1.1.1.267): AP3564_RS16475 (WP_094246030.1, 382 aa)
  2-C-methyl-D-erythritol 4-phosphate + NADP(+) = 1-deoxy-D-xylulose 5-phosphate + NADPH + H(+)
- IspA, Geranylgeranyl pyrophosphate synthase (COG0142; EC 2.5.1.10): AP3564_RS09375 (WP_094245267.1, 310 aa), AP3564_RS17640 (WP_063388586.1, 320 aa), AP3564_RS18285 (WP_094246186.1, 292 aa)
  isopentenyl diphosphate + (2E)-geranyl diphosphate = (2E,6E)-farnesyl diphosphate + diphosphate
- IspD, 2-C-methyl-D-erythritol 4-phosphate cytidylyltransferase (COG1211; EC 2.7.7.60): AP3564_RS05730 (WP_063387134.1, 230 aa)
  2-C-methyl-D-erythritol 4-phosphate + CTP + H(+) = 4-CDP-2-C-methyl-D-erythritol + diphosphate
- IspE, 4-diphosphocytidyl-2-C-methyl-D-erythritol 2-phosphate synthase (COG1947; EC 2.7.1.148): AP3564_RS05250 (WP_063387585.1, 289 aa)
  4-CDP-2-C-methyl-D-erythritol + ATP = 4-CDP-2-C-methyl-D-erythritol 2-phosphate + ADP + H(+)
- IspF, 2-C-methyl-D-erythritol 2,4-cyclodiphosphate synthase (COG0245; EC 4.6.1.12): AP3564_RS05735 (WP_063387135.1, 159 aa)
  4-CDP-2-C-methyl-D-erythritol 2-phosphate = 2-C-methyl-D-erythritol 2,4-cyclic diphosphate + CMP
- IspG, 4-hydroxy-3-methylbut-2-enyl diphosphate synthase IspG/GcpE (COG0821; EC 1.17.7.1;EC 1.17.7.3): AP3564_RS18690 (WP_094246222.1, 368 aa)
  (2E)-4-hydroxy-3-methylbut-2-enyl diphosphate + 2 oxidized [2Fe-2S]-[ferredoxin] + H2O = 2-C-methyl-D-erythritol 2,4-cyclic diphosphate + 2 reduced [2Fe-2S]-[ferredoxin] + H(+); (2E)-4-hydroxy-3-methylbut-2-enyl diphosphate + oxidized [flavodoxin] + H2O + 2 H(+) = 2-C-methyl-D-erythritol 2,4-cyclic diphosphate + reduced [flavodoxin]
- IspH, 4-Hydroxy-3-methylbut-2-enyl diphosphate reductase IspH (COG0761; EC 1.17.7.4): AP3564_RS18745 (WP_094246226.1, 320 aa)
  (1) isopentenyl diphosphate + 2 oxidized [2Fe-2S]-[ferredoxin] + H2O = (2E)-4-hydroxy-3-methylbut-2-enyl diphosphate + 2 reduced [2Fe-2S]-[ferredoxin] + 2 H(+). (2) dimethylallyl diphosphate + 2 oxidized [2Fe-2S]-[ferredoxin] + H2O = (2E)-4-hydroxy-3-methylbut-2-enyl diphosphate + 2 reduced [2Fe-2S]-[ferredoxin] + 2 H(+)
Not found in this genome: PksG (COG3425), HMG1 (COG1257), ERG12 (COG1577), ERG8 (COG3890), MVD1 (COG3407), Idi (COG1443), LldD (COG1304)
